Phospholipid metabolism in Cyanobacterium aponinum PCC 10605

Class: Lipid metabolism. Proteins placed by automatic annotation (unreviewed entries).

Member: acyl phosphate:glycerol-3-phosphate acyltransferase (EC 2.3.1.275). Genes: plsY (Cyan10605_1509, K9Z386)
  an acyl phosphate + sn-glycerol 3-phosphate = a 1-acyl-sn-glycero-3-phosphate + phosphate [RHEA:34075]
Member: phosphate acyltransferase (EC 2.3.1.274). Genes: plsX (Cyan10605_1770, K9Z551)
  a fatty acyl-[ACP] + phosphate = an acyl phosphate + holo-[ACP] [RHEA:42292]
